One carbon pool by folate - Clostridium isatidis
KEGG pathway cia00670
Organism: Clostridium isatidis (Prokaryotes > Bacteria > Clostridia > Clostridium)
Derived from the reference map by orthology, which does not show that the pathway is active here.
Class: Metabolism > Metabolism of cofactors and vitamins

[C1-unit interconversion, prokaryotes (module M00140, complete in this genome)]
(1) Tetrahydrofolate <=> 5,10-Methylenetetrahydrofolate. 5,10-Methylenetetrahydrofolate + Glycine + H2O <=> Tetrahydrofolate + L-Serine (R00945, EC 2.1.2.1). Catalysed by glycine hydroxymethyltransferase: BEN51_03520.
(2) 5,10-Methylenetetrahydrofolate <=> 5,10-Methenyltetrahydrofolate. 5,10-Methylenetetrahydrofolate + NADP+ <=> 5,10-Methenyltetrahydrofolate + NADPH (R01220, EC 1.5.1.5). Catalysed by methylenetetrahydrofolate dehydrogenase (NADP+) / methenyltetrahydrofolate cyclohydrolase: BEN51_04100.
(3) 5,10-Methenyltetrahydrofolate <=> 10-Formyltetrahydrofolate. 5,10-Methenyltetrahydrofolate + H2O <=> 10-Formyltetrahydrofolate + H+ (R01655, EC 3.5.4.9). Catalysed by methylenetetrahydrofolate dehydrogenase (NADP+) / methenyltetrahydrofolate cyclohydrolase: BEN51_04100; methenyltetrahydrofolate cyclohydrolase: BEN51_03870.
(4) 10-Formyltetrahydrofolate <=> Tetrahydrofolate. Tetrahydrofolate + Formate + ATP <=> ADP + Orthophosphate + 10-Formyltetrahydrofolate (R00943, EC 6.3.4.3). Catalysed by formate--tetrahydrofolate ligase: BEN51_00875.

[Further reactions]
  L-Methionine => S-Adenosyl-L-methionine. Orthophosphate + Diphosphate + S-Adenosyl-L-methionine <=> ATP + L-Methionine + H2O (R00177, EC 2.5.1.6). Catalysed by S-adenosylmethionine synthetase: BEN51_11285.
  5,10-Methylenetetrahydrofolate <=> Dihydrofolate. dUMP + 5,10-Methylenetetrahydrofolate <=> Dihydrofolate + dTMP (R02101, EC 2.1.1.45). Catalysed by thymidylate synthase: BEN51_13105.
  Dihydrofolate <=> Tetrahydrofolate. Tetrahydrofolate + NAD+ <=> Dihydrofolate + NADH + H+ (R00936, EC 1.5.1.3). Catalysed by dihydrofolate reductase: BEN51_13110.
  Dihydrofolate <=> Tetrahydrofolate. Tetrahydrofolate + NADP+ <=> Dihydrofolate + NADPH + H+ (R00939, EC 1.5.1.3). Catalysed by dihydrofolate reductase: BEN51_13110.
  5,10-Methylenetetrahydrofolate => 5-Methyltetrahydrofolate. 5-Methyltetrahydrofolate + NAD+ <=> 5,10-Methylenetetrahydrofolate + NADH + H+ (R07168, EC 1.5.1.54). Catalysed by methylenetetrahydrofolate reductase (NADH): BEN51_12290.
  Folinic acid => 5,10-Methenyltetrahydrofolate. ATP + Folinic acid + H+ <=> ADP + Orthophosphate + 5,10-Methenyltetrahydrofolate (R02301, EC 6.3.3.2). Catalysed by 5-formyltetrahydrofolate cyclo-ligase: BEN51_01735.
  5,10-Methenyltetrahydrofolate => Tetrahydrofolate. 5'-Phosphoribosylglycinamide + 5,10-Methenyltetrahydrofolate + H2O <=> 5'-Phosphoribosyl-N-formylglycinamide + Tetrahydrofolate (R04326, EC 2.1.2.2). Catalysed by phosphoribosylglycinamide formyltransferase 1: BEN51_04370.
  10-Formyltetrahydrofolate <=> Tetrahydrofolate. 10-Formyltetrahydrofolate + 5'-Phosphoribosylglycinamide <=> Tetrahydrofolate + 5'-Phosphoribosyl-N-formylglycinamide (R04325, EC 2.1.2.2). Catalysed by phosphoribosylglycinamide formyltransferase 1: BEN51_04370.
  10-Formyltetrahydrofolate <=> Tetrahydrofolate. 10-Formyltetrahydrofolate + 1-(5'-Phosphoribosyl)-5-amino-4-imidazolecarboxamide <=> Tetrahydrofolate + 1-(5'-Phosphoribosyl)-5-formamido-4-imidazolecarboxamide (R04560, EC 2.1.2.3). Catalysed by phosphoribosylaminoimidazolecarboxamide formyltransferase / IMP cyclohydrolase: BEN51_04375.
  Folate => Tetrahydrofolate. Tetrahydrofolate + 2 NAD+ <=> Folate + 2 NADH + 2 H+ (R00937, EC 1.5.1.3). Catalysed by dihydrofolate reductase: BEN51_13110.
  Folate => Tetrahydrofolate. Tetrahydrofolate + 2 NADP+ <=> Folate + 2 NADPH + 2 H+ (R00940, EC 1.5.1.3). Catalysed by dihydrofolate reductase: BEN51_13110.
  Folate <=> Dihydrofolate. Dihydrofolate + NAD+ <=> Folate + NADH + H+ (R02235, EC 1.5.1.3). Catalysed by dihydrofolate reductase: BEN51_13110.
  Folate <=> Dihydrofolate. Dihydrofolate + NADP+ <=> Folate + NADPH + H+ (R02236, EC 1.5.1.3). Catalysed by dihydrofolate reductase: BEN51_13110.

[Modules complete in this genome]
  C1-unit interconversion, prokaryotes (M00140)
